Protein biosynthesis > translation initiation > Pre-Initiation Complex (PIC) module > eIF2 Met-tRNA binding factor activity > eIF2-GDP recycling complex (eIF2B) > component eIF2B-delta
Calamus simplicifolius, MapMan bin assignment (PLAZA 5.0)

Identifier: 17.4.1.2.3.4
Parent bin: Protein biosynthesis > translation initiation > Pre-Initiation Complex (PIC) module > eIF2 Met-tRNA binding factor activity > eIF2-GDP recycling complex (eIF2B)

Genes assigned to this bin (2):
- CALSI_Maker00021698
- CALSI_Maker00045183
